Pathway: Fatty acid degradation - Corynebacterium epidermidicanis
KEGG pathway cei00071
Organism: Corynebacterium epidermidicanis (Prokaryotes > Bacteria > Actinomycetota > Corynebacterium)
The steps and any description are KEGG's general ones. This genome's genes are matched to them by orthology.
Class: Metabolism > Lipid metabolism

## Reactions
trans-Hexadec-2-enoyl-CoA <=> (S)-3-Hydroxyhexadecanoyl-CoA. (S)-3-Hydroxyhexadecanoyl-CoA <=> trans-Hexadec-2-enoyl-CoA + H2O (R04738, EC 4.2.1.17). Catalysed by enoyl-CoA hydratase: echA8 (CEPID_11440).
trans-Tetradec-2-enoyl-CoA <=> (S)-3-Hydroxytetradecanoyl-CoA. (S)-3-Hydroxytetradecanoyl-CoA <=> trans-Tetradec-2-enoyl-CoA + H2O (R04740, EC 4.2.1.17). Catalysed by enoyl-CoA hydratase: echA8.
2-trans-Dodecenoyl-CoA <=> (S)-3-Hydroxydodecanoyl-CoA. (S)-3-Hydroxydodecanoyl-CoA <=> 2-trans-Dodecenoyl-CoA + H2O (R04170, EC 4.2.1.17). Catalysed by enoyl-CoA hydratase: echA8.
trans-Dec-2-enoyl-CoA <=> (S)-Hydroxydecanoyl-CoA. (S)-Hydroxydecanoyl-CoA <=> trans-Dec-2-enoyl-CoA + H2O (R04744, EC 4.2.1.17). Catalysed by enoyl-CoA hydratase: echA8.
trans-Oct-2-enoyl-CoA <=> (S)-3-Hydroxyoctanoyl-CoA. (S)-3-Hydroxyoctanoyl-CoA <=> trans-Oct-2-enoyl-CoA + H2O (R04746, EC 4.2.1.17). Catalysed by enoyl-CoA hydratase: echA8.
trans-Hex-2-enoyl-CoA <=> (S)-Hydroxyhexanoyl-CoA. (S)-Hydroxyhexanoyl-CoA <=> trans-Hex-2-enoyl-CoA + H2O (R04749, EC 4.2.1.17). Catalysed by enoyl-CoA hydratase: echA8.
3-Oxohexanoyl-CoA <=> Butanoyl-CoA + Acetyl-CoA. Acetyl-CoA + Butanoyl-CoA <=> CoA + 3-Oxohexanoyl-CoA (R01177, EC 2.3.1.9). Catalysed by acetyl-CoA C-acetyltransferase: CEPID_11450.
Crotonoyl-CoA <=> (S)-3-Hydroxybutanoyl-CoA. (S)-3-Hydroxybutanoyl-CoA <=> Crotonoyl-CoA + H2O (R03026, EC 4.2.1.17). Catalysed by enoyl-CoA hydratase: echA8.
Acetoacetyl-CoA <=> Acetyl-CoA. 2 Acetyl-CoA <=> CoA + Acetoacetyl-CoA (R00238, EC 2.3.1.9). Catalysed by acetyl-CoA C-acetyltransferase: CEPID_11450.
Hexadecanoic acid <=> Palmitoyl-CoA. ATP + Hexadecanoic acid + CoA <=> AMP + Palmitoyl-CoA + Diphosphate (R01280, EC 6.2.1.3). Catalysed by long-chain-fatty-acid---CoA ligase: fadD15 (CEPID_08970), fadD2 (CEPID_11165), CEPID_11170.
Glutaryl-CoA => Crotonoyl-CoA. Glutaryl-CoA + FAD <=> FADH2 + Crotonoyl-CoA + CO2 (R02487, EC 1.3.8.6). Catalysed by glutaryl-CoA dehydrogenase: ACX4 (CEPID_11420).

## Modules complete in this genome
beta-Oxidation, acyl-CoA synthesis (M00086)
